Polysaccharide Lyase family PL26
================================

CAZy family.
Mechanism: b-elimination
3D Structure Status: ( α / α ) 6 barrel
Note: The activity of the Penicillium chrysogenum exo-rhamnogalacturonan lyase has been experimentally demonstrated (Iwai et al., Appl. Microbiol. Biotechnol. 99, 8515-8525 (2015) [PMID=25921806]. No subfamily could be predicted [PMID=37585436] but a small group of distant Bacteroidota members, including the Pedobacter sp. PACM 27299 protein AQ505_08320.

Activities (name, then the residues and bonds around the reacting bond, then the reactant):
EC 4.2.2.24: exo-unsaturated rhamnogalacturonan lyase [aDGalpA_UNS 1,2 aLRhap 1,4 aDGalpA 1,2 aLRhap
Characterized enzymes:
exo-rhamnogalacturonan lyase (PcRGLX), EC 4.2.2.24 - Penicillium chrysogenum 31B; GenBank BAQ35471.1; UniProt A0A0C6EFY4, B6H7Q7; PDB 5XQ3, 5XQG, 5XQJ, 5XQO